Vitamin B12 metabolism in Barnesiella intestinihominis ERR2230085
Subsystem of AGORA2 Barnesiella intestinihominis ERR2230085, a genome-scale metabolic model of Barnesiella intestinihominis ERR2230085, version 2.01. It holds 6 reactions.

reaction | equation | compartment | EC | gene rule | PMID
Cobinamide adenyltransferase | ATP + Cobinamide + H+ <=> Adenosyl cobinamide + triphosphate(5-) | cytosol | 2.5.1.17 | - | -
Adenosyl cobinamide kinase | Adenosyl cobinamide + ATP => Adenosyl cobinamide phosphate + ADP + H+ | cytosol | 2.7.1.156 | - | -
Adenosyl cobinamide phosphate guanyltransferase | Adenosyl cobinamide phosphate + GTP + H+ => Adenosine-GDP-cobinamide + Diphosphate | cytosol | 2.7.1.156 | - | -
Adenosylcobalamin 5-phosphate synthase | Adenosine-GDP-cobinamide + N1-(alpha-D-ribosyl)-5,6-dimethylbenzimidazole => Adenosylcobalamin + GMP + H+ | cytosol | 3.1.3.73 | - | -
Oxygen Independent coproporphyrinogen-III oxidase | 2 S-Adenosyl-L-methionine + Coproporphyrinogen III => 2 CO2 + 2 5-Deoxyadenosine + 2 L-methionine + Protoporphyrinogen IX | cytosol | 1.3.99.22 | - | -
alpha-ribazole 5-phosphate phosphatase | N1-(5-Phospho-alpha-D-ribosyl)-5,6-dimethylbenzimidazole + H2O => phosphate + N1-(alpha-D-ribosyl)-5,6-dimethylbenzimidazole | cytosol | 3.1.3.- | - | -